Ubiquinone biosynthesis in Salix brachista

Class: Cofactor biosynthesis. Proteins placed by automatic annotation (unreviewed entries).

Member: 2-methoxy-6-polyprenyl-1,4-benzoquinol methylase (EC 2.1.1.201). Genes: COQ5 (DKX38_028271, A0A5N5J9X3)
  a 2-methoxy-6-(all-trans-polyprenyl)benzene-1,4-diol + S-adenosyl-L-methionine = a 5-methoxy-2-methyl-3-(all-trans-polyprenyl)benzene-1,4-diol + S-adenosyl-L-homocysteine + H(+) [RHEA:28286]
Member: 3-demethylubiquinol 3-O-methyltransferase (EC 2.1.1.64); polyprenyldihydroxybenzoate methyltransferase (EC 2.1.1.114). Genes: COQ3 (DKX38_021007, A0A5N5KB51), COQ3 (DKX38_021020, A0A5N5KBX2)
  a 3-demethylubiquinol + S-adenosyl-L-methionine = a ubiquinol + S-adenosyl-L-homocysteine + H(+) [RHEA:44380]
  a 3-demethylubiquinone + S-adenosyl-L-methionine = a ubiquinone + S-adenosyl-L-homocysteine [RHEA:81215]
  a 3,4-dihydroxy-5-(all-trans-polyprenyl)benzoate + S-adenosyl-L-methionine = a 4-hydroxy-3-methoxy-5-(all-trans-polyprenyl)benzoate + S-adenosyl-L-homocysteine + H(+) [RHEA:44452]
Member: 4-hydroxybenzoate polyprenyltransferase (EC 2.5.1.39). Genes: DKX38_007551 (A0A5N5MNL3)
  an all-trans-polyprenyl diphosphate + 4-hydroxybenzoate = a 4-hydroxy-3-(all-trans-polyprenyl)benzoate + diphosphate [RHEA:44504]
Member: 4-hydroxy-3-methoxy-5-polyprenylbenzoate decarboxylase (EC 4.1.1.130). Genes: DKX38_012697 (A0A5N5LP53)
  a 4-hydroxy-3-methoxy-5-(all-trans-polyprenyl)benzoate + H(+) = a 2-methoxy-6-(all-trans-polyprenyl)phenol + CO2 [RHEA:81179]
Member: 2-methoxy-6-polyprenylphenol 4-hydroxylase (EC 1.14.15.46); 4-hydroxy-3-polyprenylbenzoate 5-hydroxylase (EC 1.14.15.45). Genes: COQ6 (DKX38_000351, A0A5N5P1T3)
  a 2-methoxy-6-(all-trans-polyprenyl)phenol + 2 reduced [2Fe-2S]-[ferredoxin] + O2 + 2 H(+) = a 2-methoxy-6-(all-trans-polyprenyl)benzene-1,4-diol + 2 oxidized [2Fe-2S]-[ferredoxin] + H2O [RHEA:81183]
  a 4-hydroxy-3-(all-trans-polyprenyl)benzoate + 2 reduced [2Fe-2S]-[ferredoxin] + O2 + 2 H(+) = a 3,4-dihydroxy-5-(all-trans-polyprenyl)benzoate + 2 oxidized [2Fe-2S]-[ferredoxin] + H2O [RHEA:81195]
Other members. Genes: DKX38_009795 (A0A5N5MBB7)
